AGORA2 Streptomyces massiliensis AP10: Pyrimidine catabolism
Organism: Streptomyces massiliensis AP10
11 reactions and 8 genes.

1. Dihydropyrimidinase (5, 6-Dihydrouracil) (DHPM1), EC 3.5.2.2
   5,6-dihydrouracil + Water -> N-carbamoyl-beta-alaninate + proton  (cytosol)
   Genes: Streptomyces_massiliensis_AP10.RAST.CDS.3561 or Streptomyces_massiliensis_AP10.RAST.CDS.5861

2. Dihydropyrimidinase (Dihydrothymine) (DHPM2), EC 3.5.2.2
   5,6-dihydrothymine + Water -> 3-Ureidoisobutyrate + proton  (cytosol)
   Genes: Streptomyces_massiliensis_AP10.RAST.CDS.5861 or Streptomyces_massiliensis_AP10.RAST.CDS.3561

3. DUTP Diphosphatase (DUTPDP), EC 3.6.1.-, 3.6.1.23, 3.6.1.9
   dUTP + Water -> dUMP + proton + Diphosphate  (cytosol)
   Genes: Streptomyces_massiliensis_AP10.RAST.CDS.2039

4. 5-Nucleotidase (dUMP) (NTD1), EC 3.1.3.5, 3.1.3.89
   dUMP + Water -> Deoxyuridine + hydrogenphosphate  (cytosol)
   Genes: Streptomyces_massiliensis_AP10.RAST.CDS.5640

5. 5-Nucleotidase (UMP) (NTD2), EC 3.1.3.5
   Water + UMP -> hydrogenphosphate + Uridine  (cytosol)
   Genes: Streptomyces_massiliensis_AP10.RAST.CDS.5640

6. 5-Nucleotidase (dCMP) (NTD3), EC 3.1.3.5, 3.1.3.89
   dCMP + Water -> Deoxycytidine + hydrogenphosphate  (cytosol)
   Genes: Streptomyces_massiliensis_AP10.RAST.CDS.5640

7. Deoxycytidine Deaminase (DCYTD), EC 3.5.4.5
   Deoxycytidine + Water + proton -> Deoxyuridine + Ammonium  (cytosol)
   Genes: Streptomyces_massiliensis_AP10.RAST.CDS.5786 or Streptomyces_massiliensis_AP10.RAST.CDS.3361

8. 5-Nucleotidase (CMP) (NTD4), EC 3.1.3.5, 3.1.3.91
   CMP + Water -> Cytidine + hydrogenphosphate  (cytosol)
   Genes: Streptomyces_massiliensis_AP10.RAST.CDS.5640

9. Cytidine Deaminase (CYTD), EC 3.5.4.5
   Cytidine + Water + proton -> Ammonium + Uridine  (cytosol)
   Genes: Streptomyces_massiliensis_AP10.RAST.CDS.5786 or Streptomyces_massiliensis_AP10.RAST.CDS.3361

10. 5-Nucleotidase (dTMP) (NTD5), EC 3.1.3.35, 3.1.3.5, 3.1.3.89
   dTMP + Water -> hydrogenphosphate + Thymidine  (cytosol)
   Genes: Streptomyces_massiliensis_AP10.RAST.CDS.5640

11. Thymidine Phosphorylase (TMDPP), EC 2.4.2.2, 2.4.2.4
   hydrogenphosphate + Thymidine <-> 2-Deoxy-D-ribose 1-phosphate + Thymine  (cytosol)
   Genes: Streptomyces_massiliensis_AP10.RAST.CDS.3359 or Streptomyces_massiliensis_AP10.RAST.CDS.3360